3-deoxy-D-manno-octulosonate biosynthesis in Muriicola jejuensis

Class: Carbohydrate biosynthesis. Proteins placed by automatic annotation (unreviewed entries).

Sub-pathway: 3-deoxy-D-manno-octulosonate from D-ribulose 5-phosphate
Step 2 of 3: 3-deoxy-8-phosphooctulonate synthase (EC 2.5.1.55). Genes: kdsA (GWK09_08690, A0A6P0UBB8)
  D-arabinose 5-phosphate + phosphoenolpyruvate + H2O = 3-deoxy-alpha-D-manno-2-octulosonate-8-phosphate + phosphate [RHEA:14053]
